A KEGG organism pathway
Organism: Pseudomonas luteola (Prokaryotes > Bacteria > other Gammaproteobacteria > Pseudomonas)
Derived from the reference map by orthology, which does not show that the pathway is active here.

[Interactions and regulation (reference wiring, genes placed by orthology)]
* crp induces expression of FOB45_24245 [zur].

[Genes]
* hfq (FOB45_22380): RNA chaperone Hfq [K03666]
* FOB45_07195: anthranilate synthase component I [K01657; EC 4.1.3.27]
* FOB45_07200: aminodeoxychorismate/anthranilate synthase component II [K01658; EC 4.1.3.27]
* FOB45_16250: GNAT family N-acetyltransferase [K13061; EC 2.3.1.184]
* FOB45_17440: glycosyltransferase family 2 protein [K12990; EC 2.4.1.-]
* FOB45_16800: 3-deoxy-7-phosphoheptulonate synthase class II [K01626; EC 2.5.1.54]
* FOB45_18120: 3-deoxy-7-phosphoheptulonate synthase [K01626; EC 2.5.1.54]
* FOB45_10830: PhzF family phenazine biosynthesis protein [K06998; EC 5.3.3.17]
* FOB45_08055: response regulator [K07667]
* FOB45_03690: extracellular solute-binding protein [K02055]
* FOB45_11320: extracellular solute-binding protein [K02055]
* FOB45_15470: signal peptide prediction [K02055]
* FOB45_03675: ABC transporter permease [K02053]
* FOB45_11305: ABC transporter permease [K02053]
* FOB45_03680: ABC transporter permease [K02054]
* FOB45_11310: ABC transporter permease subunit [K02054]
* FOB45_03685: ABC transporter ATP-binding protein [K02052]
* FOB45_11300: ABC transporter ATP-binding protein [K02052]
* FOB45_18570: branched-chain amino acid ABC transporter substrate-binding protein [K01999]
* FOB45_03880: ABC transporter substrate-binding protein [K01999]
* FOB45_07650: branched-chain amino acid ABC transporter substrate-binding protein [K01999]
* livH (FOB45_18575): high-affinity branched-chain amino acid ABC transporter permease LivH [K01997]
* FOB45_03885: branched-chain amino acid ABC transporter permease [K01997]
* FOB45_07655: branched-chain amino acid ABC transporter permease [K01997]
* FOB45_18580: high-affinity branched-chain amino acid ABC transporter permease LivM [K01998]
* FOB45_03890: branched-chain amino acid ABC transporter permease [K01998]
* livM (FOB45_07660): high-affinity branched-chain amino acid ABC transporter permease LivM [K01998]
* FOB45_18585: ABC transporter ATP-binding protein [K01995]
* FOB45_03895: ABC transporter ATP-binding protein [K01995]
* FOB45_07665: ATP-binding cassette domain-containing protein [K01995]
* FOB45_18590: ATP-binding cassette domain-containing protein [K01996]
* FOB45_03900: ABC transporter ATP-binding protein [K01996]
* FOB45_07670: ABC transporter ATP-binding protein [K01996]
* FOB45_07535: pectate lyase [K01728; EC 4.2.2.2]
* FOB45_07540: pectate lyase [K01728; EC 4.2.2.2]
* FOB45_07545: pectate lyase [K01728; EC 4.2.2.2]
* FOB45_11405: long-chain fatty acid--CoA ligase [K01897; EC 6.2.1.3]
* crp (FOB45_07215): cAMP-activated global transcriptional regulator CRP [K10914]
* FOB45_24245: transcriptional repressor [K09823]
* ribA (FOB45_22575): GTP cyclohydrolase II [K01497; EC 3.5.4.25]
* ribD (FOB45_22615): bifunctional diaminohydroxyphosphoribosylaminopyrimidine deaminase/5-amino-6-(5-phosphoribosylamino)uracil reductase RibD [K11752; EC 3.5.4.26, 1.1.1.193]
* FOB45_05195: DMT family transporter [K09936]
* FOB45_05200: DMT family transporter [K09936]
* FOB45_02085: efflux transporter outer membrane subunit [K18139]
* FOB45_04465: efflux transporter outer membrane subunit [K18139]
* FOB45_06375: efflux transporter outer membrane subunit [K18139]
* adeC (FOB45_09105): AdeC/AdeK/OprM family multidrug efflux complex outer membrane factor [K18139]
* FOB45_13540: efflux transporter outer membrane subunit [K18139]
* FOB45_03760: ABC transporter substrate-binding protein [K02035]
* FOB45_10790: ABC transporter substrate-binding protein [K02035]
* FOB45_16385: ABC transporter permease [K02033]
* FOB45_03765: ABC transporter permease [K02033]
* FOB45_10785: ABC transporter permease [K02033]
* FOB45_16390: ABC transporter permease [K02034]
* FOB45_03770: ABC transporter permease [K02034]
* FOB45_10780: ABC transporter permease [K02034]
* FOB45_16370: ABC transporter ATP-binding protein [K02031]
* FOB45_03780: ABC transporter ATP-binding protein [K02031]
* FOB45_10800: ABC transporter ATP-binding protein [K02031]
* FOB45_03775: ABC transporter ATP-binding protein [K02032]
* FOB45_16375: ATP-binding cassette domain-containing protein [K02032]
* yidC (FOB45_25285): membrane protein insertase YidC [K03217]
* secE (FOB45_23300): preprotein translocase subunit SecE [K03073]
* secG (FOB45_22975): preprotein translocase subunit SecG [K03075]
* secY (FOB45_23135): preprotein translocase subunit SecY [K03076]
* yajC (FOB45_10295): preprotein translocase subunit YajC [K03210]
* secA (FOB45_10430): preprotein translocase subunit SecA [K03070; EC 7.4.2.8]
* ftsY (FOB45_22005): signal recognition particle-docking protein FtsY [K03110]
* secB (FOB45_26355): protein-export chaperone SecB [K03071]
* FOB45_19070: signal recognition particle protein [K03106; EC 3.6.5.4]
* FOB45_03200: phospholipase C, phosphocholine-specific [K01114; EC 3.1.4.3]

Name of this pathway: Quorum sensing - Pseudomonas luteola
KEGG pathway plul02024
Class: Cellular Processes > Cellular community - prokaryotes
